Acetyl-CoA biosynthesis in Acetobacter oryzoeni

Class: Metabolic intermediate biosynthesis. Proteins placed by automatic annotation (unreviewed entries).

Sub-pathway: acetyl-CoA from acetate
Step 1 of 2: acetate kinase (EC 2.7.2.1). Genes: ackA (EOV40_006800, A0A5B9GL67)
  acetate + ATP = acetyl phosphate + ADP [RHEA:11352]
